# Biotin metabolism - Comamonas terrigena
KEGG pathway ctez00780
Organism: Comamonas terrigena (Prokaryotes > Bacteria > Betaproteobacteria > Comamonas)
Genes are placed on KEGG's reference pathway by orthology. The organism may not use every step.
Only part of this genome's gene assignments is listed here.
Class: Metabolism > Metabolism of cofactors and vitamins

Biotin (vitamin H or vitamin B7) is the essential cofactor of biotin-dependent carboxylases, such as pyruvate carboxylase and acetyl-CoA carboxylase. Mammals cannot synthesize biotin, while in bacteria, fungi, and plants it is synthesized from pimelate thioester through different pathways. In E. coli and many organisms, pimelate thioester is derived from malonyl-ACP. The pathway starts with the methylation to malonyl-ACP methyl ester, followed by the fatty acid chain elongation cycle to form pimeloyl-ACP methyl ester, which is then demethylated to form pimeloyl-ACP. Pimeloyl-ACP is converted to biotin through the final four steps in the biotin bicyclic ring assembly, which are conserved among biotin-producing organisms. In B. subtilis, biotin is derived from pimeloyl-ACP formed by oxidative cleavage of long-chain acyl-ACPs. Some bacteria synthesize biotin from pimeloyl-CoA derived from pimelate. Biotin is covalently attached to biotin-dependent carboxylase by biotin protein ligase, also known as holocarboxylase synthase in mammals, to form an active holocarboxylase. After degradation of the biotinylated carboxylase into biocytin, it is further degraded by biotinidase to release free biotin, which is recycled in holocarboxylase synthesis. Biotin is catabolized by beta-oxidation of the valeric acid side chain or oxidation of sulfur in the heterocyclic ring.

Biotin biosynthesis, pimeloyl-ACP/CoA => biotin (module M00123, complete in this genome):
1) Pimeloyl-[acyl-carrier protein] => 8-Amino-7-oxononanoate. Pimeloyl-[acyl-carrier protein] + L-Alanine <=> 8-Amino-7-oxononanoate + Acyl-carrier protein + CO2 (R10124, EC 2.3.1.47). Catalysed by 8-amino-7-oxononanoate synthase: bioF (CT3_10190).
2) New starting compound: Pimeloyl-CoA => 8-Amino-7-oxononanoate. Pimeloyl-CoA + L-Alanine <=> 8-Amino-7-oxononanoate + CoA + CO2 (R03210, EC 2.3.1.47). Catalysed by 8-amino-7-oxononanoate synthase: bioF.
3) 8-Amino-7-oxononanoate => 7,8-Diaminononanoate. S-Adenosyl-L-methionine + 8-Amino-7-oxononanoate <=> S-Adenosyl-4-methylthio-2-oxobutanoate + 7,8-Diaminononanoate (R03231, EC 2.6.1.62). Catalysed by adenosylmethionine---8-amino-7-oxononanoate aminotransferase: bioA (CT3_10210).
4) 7,8-Diaminononanoate => Dethiobiotin. ATP + 7,8-Diaminononanoate + CO2 <=> ADP + Orthophosphate + Dethiobiotin (R03182, EC 6.3.3.3). Catalysed by dethiobiotin synthetase: bioD (CT3_10200).
5) Dethiobiotin => Biotin. Dethiobiotin + Sulfur donor + 2 S-Adenosyl-L-methionine + 2 e- + 2 H+ <=> Biotin + 2 L-Methionine + 2 5'-Deoxyadenosine (R01078, EC 2.8.1.6). Catalysed by biotin synthase: bioB (CT3_10220).

Pimeloyl-ACP biosynthesis, BioC-BioH pathway, malonyl-ACP => pimeloyl-ACP (module M00572, partly present):
1) Malonyl-[acyl-carrier protein] => Malonyl-[acp] methyl ester. S-Adenosyl-L-methionine + Malonyl-[acyl-carrier protein] <=> S-Adenosyl-L-homocysteine + Malonyl-[acp] methyl ester (R09543, EC 2.1.1.197). Catalysed by malonyl-CoA O-methyltransferase: bioC (CT3_09680).
2) Malonyl-[acp] methyl ester => 3-Ketoglutaryl-[acp] methyl ester. Malonyl-[acp] methyl ester + Malonyl-[acyl-carrier protein] <=> 3-Ketoglutaryl-[acp] methyl ester + CO2 + Acyl-carrier protein (R10115, EC 2.3.1.179, 2.3.1.41). Catalysed by 3-oxoacyl-[acyl-carrier-protein] synthase I: fabB (CT3_36720); 3-oxoacyl-[acyl-carrier-protein] synthase II: fabF (CT3_34170), fabF2 (CT3_37080).
3) 3-Ketoglutaryl-[acp] methyl ester => 3-Hydroxyglutaryl-[acp] methyl ester. 3-Ketoglutaryl-[acp] methyl ester + NADPH + H+ <=> 3-Hydroxyglutaryl-[acp] methyl ester + NADP+ (R10116, EC 1.1.1.100). Catalysed by 3-oxoacyl-[acyl-carrier protein] reductase: CT3_08490, CT3_13720, CT3_17040, CT3_31800, fabG_2 (CT3_34190).
4) 3-Hydroxyglutaryl-[acp] methyl ester => Enoylglutaryl-[acp] methyl ester. 3-Hydroxyglutaryl-[acp] methyl ester <=> Enoylglutaryl-[acp] methyl ester + H2O (R10117, EC 4.2.1.59). Catalysed by 3-hydroxyacyl-[acyl-carrier-protein] dehydratase: fabZ (CT3_13220).
5) Enoylglutaryl-[acp] methyl ester => Glutaryl-[acp] methyl ester. Enoylglutaryl-[acp] methyl ester + NADPH + H+ <=> Glutaryl-[acp] methyl ester + NADP+ (R10118, EC 1.3.1.10). Catalysed by enoyl-[acyl-carrier protein] reductase I: fabI (CT3_16340), CT3_37450.
6) Glutaryl-[acp] methyl ester => 3-Ketopimeloyl-[acp] methyl ester. Glutaryl-[acp] methyl ester + Malonyl-[acyl-carrier protein] <=> 3-Ketopimeloyl-[acp] methyl ester + CO2 + Acyl-carrier protein (R10119, EC 2.3.1.179, 2.3.1.41). Catalysed by 3-oxoacyl-[acyl-carrier-protein] synthase I: fabB; 3-oxoacyl-[acyl-carrier-protein] synthase II: fabF, fabF2.
7) 3-Ketopimeloyl-[acp] methyl ester => 3-Hydroxypimeloyl-[acp] methyl ester. 3-Ketopimeloyl-[acp] methyl ester + NADPH + H+ <=> 3-Hydroxypimeloyl-[acp] methyl ester + NADP+ (R10120, EC 1.1.1.100). Catalysed by 3-oxoacyl-[acyl-carrier protein] reductase: CT3_08490, CT3_13720, CT3_17040, CT3_31800, fabG_2.
8) 3-Hydroxypimeloyl-[acp] methyl ester => Enoylpimeloyl-[acp] methyl ester. 3-Hydroxypimeloyl-[acp] methyl ester <=> Enoylpimeloyl-[acp] methyl ester + H2O (R10121, EC 4.2.1.59). Catalysed by 3-hydroxyacyl-[acyl-carrier-protein] dehydratase: fabZ.
9) Enoylpimeloyl-[acp] methyl ester => Pimeloyl-[acyl-carrier protein] methyl ester. Enoylpimeloyl-[acp] methyl ester + NADPH + H+ <=> Pimeloyl-[acyl-carrier protein] methyl ester + NADP+ (R10122, EC 1.3.1.10). Catalysed by enoyl-[acyl-carrier protein] reductase I: fabI, CT3_37450.
10) Pimeloyl-[acyl-carrier protein] methyl ester => Pimeloyl-[acyl-carrier protein]. Reaction R09725.

Further reactions:
- 8-Amino-7-(carboxyamino)nonanoate => Dethiobiotin. 8-Amino-7-(carboxyamino)nonanoate + ATP <=> Dethiobiotin + ADP + Orthophosphate (R12934, EC 6.3.3.3). Catalysed by dethiobiotin synthetase: bioD.
- Biotin => Biotinyl-5'-AMP. ATP + Biotin <=> Diphosphate + Biotinyl-5'-AMP (R01074, EC 6.3.4.15). Catalysed by BirA family transcriptional regulator, biotin operon repressor / biotin---[acetyl-CoA-carboxylase] ligase: birA (CT3_40330).
- Biotinyl-5'-AMP => Holo-[carboxylase]. Biotinyl-5'-AMP + Apo-[carboxylase] <=> AMP + Holo-[carboxylase] (R05145, EC 6.3.4.15). Catalysed by BirA family transcriptional regulator, biotin operon repressor / biotin---[acetyl-CoA-carboxylase] ligase: birA.

Modules complete in this genome:
- Biotin biosynthesis, pimeloyl-ACP/CoA => biotin (M00123)
